Target: Or52k2
Organism: Mus musculus (translated from human by orthology)
Evidence: text mining, prediction, high-throughput screens or automatic expansion of pathway diagrams; not curated as such by hand
Identifier: E9Q545

Text-mined or predicted regulation:
- Transcription factors without a cited paper, each regulates transcription of Or52k2: Tp53 [PAZAR, DoRothEA confidence D]